AGORA2 Micrococcus luteus NDB3Y10: Folate metabolism
Organism: Micrococcus luteus NDB3Y10
23 reactions and 15 genes.
Reactions are grouped by the subsystem they have in other AGORA2 strains.

1. 4-amino-4-deoxychorismate synthase, EC 2.6.1.85
   chorismate + L-glutamine -> 4-amino-4-deoxychorismate + L-glutamate  (cytoplasm)
   Genes: Micrococcus_luteus_NDB3Y10__.RAST.CDS.1573 or Micrococcus_luteus_NDB3Y10__.RAST.CDS.456 or Micrococcus_luteus_NDB3Y10__.RAST.CDS.1573 or Micrococcus_luteus_NDB3Y10__.RAST.CDS.456

2. 4-aminobenzoate synthase, EC 4.1.3.38
   4-amino-4-deoxychorismate -> 4-Aminobenzoate + H+ + Pyruvate  (cytoplasm)
   Genes: Micrococcus_luteus_NDB3Y10__.RAST.CDS.1585

3. dihydropteroate synthase, EC 2.5.1.15
   2-Amino-4-hydroxy-6-hydroxymethyl-7,8-dihydropteridine + 4-Aminobenzoate -> Dihydropteroate + H2O  (cytoplasm)
   Genes: Micrococcus_luteus_NDB3Y10__.RAST.CDS.181

4. dihydrofolate synthase, EC 6.3.2.12
   ATP + Dihydropteroate + L-glutamate -> ADP + 7,8-Dihydrofolate + H+ + phosphate  (cytoplasm)
   Genes: Micrococcus_luteus_NDB3Y10__.RAST.CDS.2062 and Micrococcus_luteus_NDB3Y10__.RAST.CDS.2062

5. dihydrofolate reductase, EC 1.5.1.3
   7,8-Dihydrofolate + NADP+ <-> Folate + NADPH  (cytoplasm)
   Genes: Micrococcus_luteus_NDB3Y10__.RAST.CDS.1027

6. Dihydrofolate Reductase, EC 1.5.1.3
   7,8-Dihydrofolate + H+ + NADPH <-> NADP+ + 5,6,7,8-Tetrahydrofolate  (cytoplasm)
   Genes: Micrococcus_luteus_NDB3Y10__.RAST.CDS.1027

7. TetrahydrofolateL-glutamate gamma-ligase (ADP-forming), EC 6.3.2.17
   ATP + L-glutamate + 5,6,7,8-Tetrahydrofolate -> ADP + H+ + phosphate + Tetrahydrofolyl-[Glu](2)  (cytoplasm)
   Genes: Micrococcus_luteus_NDB3Y10__.RAST.CDS.2062 and Micrococcus_luteus_NDB3Y10__.RAST.CDS.2062

8. dihydropteroate synthase, EC 2.5.1.15
   2-Amino-4-hydroxy-6-hydroxymethyl-7,8-dihydropteridine diphosphate + 4-Aminobenzoate -> Dihydropteroate + Diphosphate  (cytoplasm)
   Genes: Micrococcus_luteus_NDB3Y10__.RAST.CDS.181

9. Folylpolyglutamate Synthetase (10Fthf), EC 6.3.2.17
   10-Formyltetrahydrofolate + ATP + 4 L-glutamate -> 10-formyltetrahydrofolate-[Glu](5) + ADP + 3 H2O + H+ + phosphate  (cytoplasm)
   Genes: Micrococcus_luteus_NDB3Y10__.RAST.CDS.2062 and Micrococcus_luteus_NDB3Y10__.RAST.CDS.2062

10. alkaline phosphatase (Dihydroneopterin), EC 3.1.3.1
   7,8-dihydroneopterin 3-triphosphate(4-) + 3 H2O -> Dihydroneopterin + 2 H+ + 3 phosphate  (cytoplasm)
   Genes: Micrococcus_luteus_NDB3Y10__.RAST.CDS.2140

11. dihydroneopterin aldolase, EC 4.1.2.25
   Dihydroneopterin -> 2-Amino-4-hydroxy-6-hydroxymethyl-7,8-dihydropteridine + glycolaldehyde  (cytoplasm)
   Genes: Micrococcus_luteus_NDB3Y10__.RAST.CDS.182

12. 2-amino-4-hydroxy-6-hydroxymethyldihydropteridine diphosphokinase, EC 2.7.6.3
   2-Amino-4-hydroxy-6-hydroxymethyl-7,8-dihydropteridine + ATP -> 2-Amino-4-hydroxy-6-hydroxymethyl-7,8-dihydropteridine diphosphate + AMP + H+  (cytoplasm)
   Genes: Micrococcus_luteus_NDB3Y10__.RAST.CDS.183

13. Meso-diaminopimelate D-dehydrogenase, EC 1.4.1.16
   meso-2,6-Diaminoheptanedioate + H2O + NADP+ <-> H+ + L-2-Amino-6-oxopimelate + NADPH + Ammonium  (cytoplasm)
   Genes: Micrococcus_luteus_NDB3Y10__.RAST.CDS.757

14. Formiminotetrahydrofolate Cyclodeaminase (Ec 4.3.1.4), EC 3.2.1.18
   5-Formiminotetrahydrofolate + 2 H+ <-> 5,10-Methenyltetrahydrofolate + Ammonium  (cytoplasm)
   Genes: Micrococcus_luteus_NDB3Y10__.RAST.CDS.939

15. Methenyltetrahydrofolate Cyclohydrolase, EC 3.5.4.9
   H2O + 5,10-Methenyltetrahydrofolate <-> 10-Formyltetrahydrofolate + H+  (cytoplasm)
   Genes: Micrococcus_luteus_NDB3Y10__.RAST.CDS.1839 and Micrococcus_luteus_NDB3Y10__.RAST.CDS.1839

16. formyltetrahydrofolate deformylase, EC 3.5.1.10
   10-Formyltetrahydrofolate + H2O -> Formate + H+ + 5,6,7,8-Tetrahydrofolate  (cytoplasm)
   Genes: Micrococcus_luteus_NDB3Y10__.RAST.CDS.1843

17. Methylenetetrahydrofolate Dehydrogenase (NADP), EC 1.5.1.5
   5,10-Methylenetetrahydrofolate + NADP+ <-> 5,10-Methenyltetrahydrofolate + NADPH  (cytoplasm)
   Genes: Micrococcus_luteus_NDB3Y10__.RAST.CDS.1839 and Micrococcus_luteus_NDB3Y10__.RAST.CDS.1839

18. 5-Formethyltetrahydrofolate Cyclo-Ligase, EC 6.3.3.2
   5-formyltetrahydrofolate(2-) + ATP -> ADP + 5,10-Methenyltetrahydrofolate + phosphate  (cytoplasm)
   Genes: Micrococcus_luteus_NDB3Y10__.RAST.CDS.1628

19. GTP 7, 8-8, 9-Dihydrolase, EC 3.5.4.16
   GTP + H2O -> Formamidopyrimidine nucleoside triphosphate  (cytoplasm)
   Genes: Micrococcus_luteus_NDB3Y10__.RAST.CDS.180

20. Formamidopyrimidine Nucleoside Triphosphate 7, 8-8, 9-Dihydrolase, EC 3.5.4.16
   Formamidopyrimidine nucleoside triphosphate + H2O -> 2,5-Diaminopyrimidine nucleoside triphosphate + Formate + H+  (cytoplasm)
   Genes: Micrococcus_luteus_NDB3Y10__.RAST.CDS.180

21. GTP 7, 8-8, 9-Dihydrolase, EC 3.5.4.16
   2,5-Diaminopyrimidine nucleoside triphosphate -> 2,5-Diamino-6-(5-triphosphoryl-3,4-trihydroxy-2-oxopentyl)- amino-4-oxopyrimidine  (cytoplasm)
   Genes: Micrococcus_luteus_NDB3Y10__.RAST.CDS.180

22. 2-Amino-4-Hydroxy-6- (Erythro-1, 2, 3-Trihydroxypropyl) Dihydropteridine Triphosphate 7, 8-8, 9-Dihydrolase, EC 3.5.4.16
   7,8-dihydroneopterin 3-triphosphate(4-) + H2O -> 2,5-Diamino-6-(5-triphosphoryl-3,4-trihydroxy-2-oxopentyl)- amino-4-oxopyrimidine  (cytoplasm)
   Genes: Micrococcus_luteus_NDB3Y10__.RAST.CDS.180

23. 5-Methyltetrahydrofolate:NAD+ Oxidoreductase / Ec:1.5.1.20
   5-Methyltetrahydrofolate + NAD+ <-> 2 H+ + 5,10-Methylenetetrahydrofolate + NADH  (cytoplasm)